Tricarboxylic acid cycle in Branchiostoma lanceolatum

Class: Carbohydrate metabolism. Proteins placed by automatic annotation (unreviewed entries).

Sub-pathway: isocitrate from oxaloacetate
Step 1 of 2: citrate synthase (unknown stereospecificity) (EC 2.3.3.16); citrate (Si)-synthase (EC 2.3.3.1). Genes: CS (BLAG_LOCUS2935, A0A8J9YMZ3)
  oxaloacetate + acetyl-CoA + H2O = citrate + CoA + H(+) [RHEA:16845]
Step 2 of 2: aconitate hydratase (EC 4.2.1.3). Genes: ACO2 (BLAG_LOCUS25211, A0A8K0AF00)
  citrate = D-threo-isocitrate [RHEA:10336]

Sub-pathway: succinate from succinyl-CoA (ligase route)
Step 1 of 1: succinate--CoA ligase (ADP-forming) (EC 6.2.1.5); succinate--CoA ligase (GDP-forming) (EC 6.2.1.4). Genes: SUCLA2 (BLAG_LOCUS7797, A0A8J9Z0T4), SUCLG1 (BLAG_LOCUS15564, A0A8J9ZLN6)
  succinate + ATP + CoA = succinyl-CoA + ADP + phosphate [RHEA:17661]
  GTP + succinate + CoA = succinyl-CoA + GDP + phosphate [RHEA:22120]
Step 1 of 1: succinate--CoA ligase (GDP-forming) (EC 6.2.1.4). Genes: SUCLG2 (BLAG_LOCUS19858, A0A8K0A276)
  GTP + succinate + CoA = succinyl-CoA + GDP + phosphate [RHEA:22120]

Sub-pathway: fumarate from succinate (eukaryal route)
Step 1 of 1: succinate dehydrogenase (EC 1.3.5.1). Genes: SDHB (BLAG_LOCUS4263, A0A8J9W5R7)
  a quinone + succinate = fumarate + a quinol [RHEA:40523]
Step 1 of 1: succinate dehydrogenase (EC 1.3.5.1). Genes: SDHA (BLAG_LOCUS9572, A0A8J9Z5L8)
  a quinone + succinate = fumarate + a quinol [RHEA:40523]
  (R)-malate + a quinone = enol-oxaloacetate + a quinol [RHEA:79827]
  (S)-malate + a quinone = enol-oxaloacetate + a quinol [RHEA:79831]
  a ubiquinone + succinate = a ubiquinol + fumarate [RHEA:13713]

Sub-pathway: (S)-malate from fumarate
Step 1 of 1: fumarate hydratase (EC 4.2.1.2). Genes: FH (BLAG_LOCUS17607, A0A8J9ZV03)
  (S)-malate = fumarate + H2O [RHEA:12460]
